Pathway: Viral life cycle - HIV-1 - Lepidochelys kempii (Atlantic ridley)
KEGG pathway lkp03250
Organism: Lepidochelys kempii (Atlantic ridley) (Eukaryotes > Animals > Reptiles > Testudines)
Genes are placed on KEGG's reference pathway by orthology. The organism may not use every step.
Only part of this genome's gene assignments is listed here.
Class: Genetic Information Processing > Information processing in viruses

## Interactions and regulation (reference wiring, genes placed by orthology)
  Key: -> activation, -| inhibition, => induced expression, =| repressed expression, --- binding, -+- dissociation, ..> indirect effect, -/- lost interaction, ... state change.
  HGS --- TSG101
  TNPO3 --- CPSF6/CPSF7
  CPSF6/CPSF7 --- TNPO3
  CDK9 phosphorylates NELFA and SUPT4H1/SUPT5H

## Genes
  FURIN (140895178): furin [K01349; EC 3.4.21.75]
  CDK9 (140899150): cyclin-dependent kinase 9 [K02211; EC 2.7.11.22, 2.7.11.23]
  CXCR4 (140895515): C-X-C chemokine receptor type 4 [K04189]
  EP300 (140904754): E1A/CREB-binding protein [K04498; EC 2.3.1.48]
  CREBBP (140918421): E1A/CREB-binding protein [K04498; EC 2.3.1.48]
  KAT2A (140904000): histone acetyltransferase [K06062; EC 2.3.1.48]
  KAT2B (140907463): histone acetyltransferase [K06062; EC 2.3.1.48]
  CD4 (140905602): T-cell surface glycoprotein CD4 [K06454]
  PIN1 (140901106): peptidyl-prolyl cis-trans isomerase NIMA-interacting 1 [K09578; EC 5.2.1.8]
  MAP1A (140895189): microtubule-associated protein 1 [K10429]
  MAP1S (140903226): microtubule-associated protein 1 [K10429]
  MAP1B (140911388): microtubule-associated protein 1 [K10429]
  SMARCB1 (140898665): SWI/SNF-related matrix-associated actin-dependent regulator of chromatin subfamily B member 1 [K11648]
  RGPD4 (140914027): E3 SUMO-protein ligase RanBP2 [K12172; EC 2.3.2.-]
  HGS (140898256): hepatocyte growth factor-regulated tyrosine kinase substrate [K12182]
  TSG101 (140912627): ESCRT-I complex subunit TSG101 [K12183]
  CHMP6 (140897647): charged multivesicular body protein 6 [K12195]
  XPO1 (140909629): exportin-1 [K14290]
  NUP153 (140906982): nuclear pore complex protein Nup153 [K14296]
  CPSF6 (140905124): cleavage and polyadenylation specificity factor subunit 6/7 [K14398]
  CPSF7 (140912477): cleavage and polyadenylation specificity factor subunit 6/7 [K14398]
  SUPT4H1 (140899611): transcription elongation factor SPT4 [K15171]
  SUPT5H (140902297): transcription elongation factor SPT5 [K15172]
  NELFA (140910819): negative elongation factor A [K15179]
  CCNT2 (140895502): cyclin T [K15188]
  CCNT1 (140901001): cyclin T [K15188]
  TNPO3 (140905507): transportin-3 [K15436]
  140901934: protein bicaudal D [K18739]
  BICD1 (140902033): protein bicaudal D [K18739]
  BICD2 (140914228): protein bicaudal D [K18739]
  SAMHD1 (140897377): deoxynucleoside triphosphate triphosphohydrolase SAMHD1 [K22544; EC 3.1.5.-]
  MDFIC (140905234): MyoD family inhibitor domain-containing protein [K27688]
